Organism: Winogradskyella eximia. Proteins placed by automatic annotation (unreviewed entries).

Sub-pathway: L-proline from L-glutamate 5-semialdehyde
Step 1 of 1: pyrroline-5-carboxylate reductase (EC 1.5.1.2). Genes: proC (DFQ10_101669, A0A3D9HBN0)
  L-proline + NAD(+) = (S)-1-pyrroline-5-carboxylate + NADH + 2 H(+) [RHEA:14105]
  L-proline + NADP(+) = (S)-1-pyrroline-5-carboxylate + NADPH + 2 H(+) [RHEA:14109]

Not placed at a step:
Other members. Genes: DFQ10_105166 (A0A3D9H3T7)

Pathway: L-proline biosynthesis (amino-acid biosynthesis) in Winogradskyella eximia.
